Pathway: Valine, leucine and isoleucine degradation - Acaryochloris sp. 'Moss Beach'
KEGG pathway acam00280
Organism: Acaryochloris sp. 'Moss Beach' (Prokaryotes > Bacteria > Cyanobacteriota > Acaryochloris)
Derived from the reference map by orthology, which does not show that the pathway is active here.
Class: Metabolism > Amino acid metabolism

Reactions
L-Leucine <=> 4-Methyl-2-oxopentanoate. L-Leucine + 2-Oxoglutarate <=> 4-Methyl-2-oxopentanoate + L-Glutamate (R01090, EC 2.6.1.42). Catalysed by branched-chain amino acid aminotransferase: HRE53_14910, HRE53_15820, HRE53_23120.
Enzyme N6-(dihydrolipoyl)lysine => Enzyme N6-(lipoyl)lysine. Enzyme N6-(dihydrolipoyl)lysine + NAD+ <=> Enzyme N6-(lipoyl)lysine + NADH + H+ (R07618, EC 1.8.1.4). Catalysed by dihydrolipoyl dehydrogenase: lpdA (HRE53_18185).
2-Methylacetoacetyl-CoA => Propanoyl-CoA + Acetyl-CoA. Propanoyl-CoA + Acetyl-CoA <=> CoA + 2-Methylacetoacetyl-CoA (R00927, EC 2.3.1.16). Catalysed by acetyl-CoA acyltransferase: HRE53_28695.
Acetyl-CoA <=> Acetoacetyl-CoA. 2 Acetyl-CoA <=> CoA + Acetoacetyl-CoA (R00238, EC 2.3.1.16). Catalysed by acetyl-CoA acyltransferase: HRE53_28695.
(S)-3-Hydroxyisobutyrate <=> (S)-Methylmalonate semialdehyde. (S)-3-Hydroxyisobutyrate + NAD+ <=> (S)-Methylmalonate semialdehyde + NADH + H+ (R05066, EC 1.1.1.31). Catalysed by 3-hydroxyisobutyrate dehydrogenase: HRE53_21125.
(S)-Methylmalonate semialdehyde => Methylmalonate. (S)-Methylmalonate semialdehyde + NAD+ + H2O <=> Methylmalonate + NADH + H+ (R03869, EC 1.2.1.3). Catalysed by aldehyde dehydrogenase (NAD+): HRE53_12515.
L-Valine <=> 3-Methyl-2-oxobutanoic acid. L-Valine + 2-Oxoglutarate <=> 3-Methyl-2-oxobutanoic acid + L-Glutamate (R01214, EC 2.6.1.42). Catalysed by branched-chain amino acid aminotransferase: HRE53_14910, HRE53_15820, HRE53_23120.
L-Isoleucine <=> (S)-3-Methyl-2-oxopentanoic acid. L-Isoleucine + 2-Oxoglutarate <=> (S)-3-Methyl-2-oxopentanoic acid + L-Glutamate (R02199, EC 2.6.1.42). Catalysed by branched-chain amino acid aminotransferase: HRE53_14910, HRE53_15820, HRE53_23120.
